A KEGG organism pathway
Organism: Aspergillus niger (black aspergilli) (Eukaryotes > Fungi > Ascomycetes > Eurotiomycetes)
Projected from a reference pathway through KEGG orthologs, so not all of it need apply to this organism.

Reaction sequence 1
Step 1: 2-Oxoglutarate + Acetyl-CoA => (R)-2-Hydroxybutane-1,2,4-tricarboxylate. Acetyl-CoA + H2O + 2-Oxoglutarate <=> (R)-2-Hydroxybutane-1,2,4-tricarboxylate + CoA (R00271, EC 2.3.3.14). Catalysed by homocitrate synthase: An04g06210.
Step 2: (R)-2-Hydroxybutane-1,2,4-tricarboxylate <=> (Z)-But-1-ene-1,2,4-tricarboxylate. (R)-2-Hydroxybutane-1,2,4-tricarboxylate <=> (Z)-But-1-ene-1,2,4-tricarboxylate + H2O (R03444, EC 4.2.1.-). Catalysed by homoaconitase: An09g03870.
Step 3: (Z)-But-1-ene-1,2,4-tricarboxylate <=> Homoisocitrate. Homoisocitrate <=> (Z)-But-1-ene-1,2,4-tricarboxylate + H2O (R04371, EC 4.2.1.36). Catalysed by homoaconitate hydratase: An15g00350.
Step 4: Homoisocitrate <=> 2-Oxoadipate. Homoisocitrate + NAD+ <=> 2-Oxoadipate + CO2 + NADH + H+ (R01934, EC 1.1.1.87). Catalysed by homoisocitrate dehydrogenase: An15g02490.
Step 5: 2-Oxoadipate <=> L-2-Aminoadipate. L-2-Aminoadipate + 2-Oxoglutarate <=> 2-Oxoadipate + L-Glutamate (R01939, EC 2.6.1.39). Catalysed by aromatic amino acid aminotransferase I / 2-aminoadipate transaminase: An02g00030, An02g05540.
Step 6: L-2-Aminoadipate => L-2-Aminoadipate adenylate. L-2-Aminoadipate + ATP <=> L-2-Aminoadipate adenylate + Diphosphate (R03098, EC 1.2.1.95). Catalysed by L-2-aminoadipate reductase: An04g05420.
Step 7: L-2-Aminoadipate adenylate => alpha-Aminoadipoyl-S-acyl enzyme. L-2-Aminoadipate adenylate + Holo-Lys2 <=> alpha-Aminoadipoyl-S-acyl enzyme + AMP (R04863, EC 1.2.1.95). Catalysed by L-2-aminoadipate reductase: An04g05420.
Step 8: alpha-Aminoadipoyl-S-acyl enzyme => L-2-Aminoadipate 6-semialdehyde. alpha-Aminoadipoyl-S-acyl enzyme + NADPH + H+ <=> L-2-Aminoadipate 6-semialdehyde + Holo-Lys2 + NADP+ (R04390, EC 1.2.1.95). Catalysed by L-2-aminoadipate reductase: An04g05420.
Step 9: L-2-Aminoadipate 6-semialdehyde <=> N6-(L-1,3-Dicarboxypropyl)-L-lysine. N6-(L-1,3-Dicarboxypropyl)-L-lysine + NADP+ + H2O <=> L-Glutamate + L-2-Aminoadipate 6-semialdehyde + NADPH + H+ (R02315, EC 1.5.1.10). Catalysed by saccharopine dehydrogenase (NADP+, L-glutamate forming): An01g13590, An04g05260.
Step 10: N6-(L-1,3-Dicarboxypropyl)-L-lysine <=> L-Lysine. N6-(L-1,3-Dicarboxypropyl)-L-lysine + NAD+ + H2O <=> L-Lysine + 2-Oxoglutarate + NADH + H+ (R00715, EC 1.5.1.7). Catalysed by saccharopine dehydrogenase (NAD+, L-lysine forming): An02g07500.

Further reactions
* L-Aspartate => 4-Phospho-L-aspartate. ATP + L-Aspartate <=> ADP + 4-Phospho-L-aspartate (R00480, EC 2.7.2.4). Catalysed by aspartate kinase: An17g02280.
* 4-Phospho-L-aspartate => L-Aspartate 4-semialdehyde. L-Aspartate 4-semialdehyde + Orthophosphate + NADP+ <=> 4-Phospho-L-aspartate + NADPH + H+ (R02291, EC 1.2.1.11). Catalysed by aspartate-semialdehyde dehydrogenase: An11g09510.
* L-Aspartate 4-semialdehyde => (2S,4S)-4-Hydroxy-2,3,4,5-tetrahydrodipicolinate. L-Aspartate 4-semialdehyde + Pyruvate <=> (2S,4S)-4-Hydroxy-2,3,4,5-tetrahydrodipicolinate + H2O (R10147, EC 4.3.3.7). Catalysed by 4-hydroxy-tetrahydrodipicolinate synthase: An11g03880.
* L-Homoserine <=> L-Aspartate 4-semialdehyde. L-Homoserine + NAD+ <=> L-Aspartate 4-semialdehyde + NADH + H+ (R01773, EC 1.1.1.3). Catalysed by homoserine dehydrogenase: An02g07430.
* L-Homoserine <=> L-Aspartate 4-semialdehyde. L-Homoserine + NADP+ <=> L-Aspartate 4-semialdehyde + NADPH + H+ (R01775, EC 1.1.1.3). Catalysed by homoserine dehydrogenase: An02g07430.

Compounds on the reference map, across all species
Acetyl-CoA; 2-Oxoglutarate; L-Lysine; L-Aspartate; L-Homoserine; 2-Oxoadipate; L-Aspartate 4-semialdehyde; N6-(L-1,3-Dicarboxypropyl)-L-lysine; LL-2,6-Diaminoheptanedioate; meso-2,6-Diaminoheptanedioate; L-2-Aminoadipate; (R)-2-Hydroxybutane-1,2,4-tricarboxylate; 4-Phospho-L-aspartate; L-2-Amino-6-oxoheptanedioate; 2,3,4,5-Tetrahydrodipicolinate; (Z)-But-1-ene-1,2,4-tricarboxylate; L-2-Aminoadipate 6-semialdehyde; N6-Acetyl-LL-2,6-diaminoheptanedioate; N-Succinyl-LL-2,6-diaminoheptanedioate; N-Succinyl-2-L-amino-6-oxoheptanedioate; UDP-N-acetylmuramoyl-L-alanyl-gamma-D-glutamyl-meso-2,6-diaminopimelate; UDP-N-acetylmuramoyl-L-alanyl-D-glutamyl-6-carboxy-L-lysyl-D-alanyl-D-alanine; alpha-Aminoadipoyl-S-acyl enzyme; N-Acetyl-L-2-amino-6-oxopimelate; L-2-Aminoadipate adenylate; Homoisocitrate; L-Pyrrolysine; LysW-gamma-L-alpha-aminoadipate; LysW-gamma-L-alpha-aminoadipyl 6-phosphate; LysW-gamma-L-alpha-aminoadipate 6-semialdehyde; LysW-gamma-L-lysine; (2S,4S)-4-Hydroxy-2,3,4,5-tetrahydrodipicolinate; (2R,3R)-3-Methylornithine; (2R,3R)-3-Methylornithinyl-N6-lysine; (2R,3R)-3-Methylglutamyl-5-semialdehyde-N6-lysine

The pathway described above: Lysine biosynthesis - Aspergillus niger (black aspergilli)
KEGG pathway ang00300
Class: Metabolism > Amino acid metabolism

Modules complete in this genome
* Lysine biosynthesis, AAA pathway, 2-oxoglutarate => 2-aminoadipate => lysine (M00030)
* Lysine biosynthesis, 2-oxoglutarate => 2-oxoadipate (M00433)

Related pathways
* Glycolysis / Gluconeogenesis; Citrate cycle (TCA cycle); Alanine, aspartate and glutamate metabolism; Glycine, serine and threonine metabolism; Lysine degradation; Pyruvate metabolism
